methylhalides biosynthesis (plants)

Organism: Camptotheca acuminata
Source: CacuminataCyc enzyme list, placed on PMN pathways by enzyme name (computationally predicted pathway/genome database)

Steps:
1. S-adenosyl-L-methionine + chloride => S-adenosyl-L-homocysteine + methyl chloride (EC 2.1.1.165; RXN-11267)
   no enzyme is linked to this step in the database
2. S-adenosyl-L-methionine + iodide => S-adenosyl-L-homocysteine + methyl iodide (EC 2.1.1.165; RXN-11241)
   enzyme: halide ion methyltransferase, encoded by CACGENE12504
3. S-adenosyl-L-methionine + bromide => S-adenosyl-L-homocysteine + methyl bromide (EC 2.1.1.165; RXN-11268)
   no enzyme is linked to this step in the database
   follows step 1

Genes (1): CACGENE12504

Identifier: PWY-6730
Synonyms: biogenesis of methylhalides (plants)
Pathway class: Other Biosynthesis
Evidence in the reference record: computational

Summary (from the reference record of this pathway):
In recent years the destruction of the ozone layer due to the action of halogen radicals and its negative effects on earth has occupied scientific and popular imagination. Methyl halides from biogenic emissions are the main transporters of halogen radicals from the atmosphere to stratosphere. Of the halides, methyl chloride is the most abundant and is released from specific fungi and plants and by the burning of biomass. methyl bromide, which was extensively used as a soil fumigant and is known to strongly deplete stratospheric ozone, has been prohibited in recent times, but is produced by some marine organisms. methyl iodide has lesser half life that methyl chloride and methyl bromide but is known to affect the formation of marine aerosol formation and cloud condensation nuclei [PMID 10508052]. The anthropogenic, marine and terrestrial biogenic sources of halides are known [PMID 11791711, 10508052], but the mechanisms of biosynthesis are poorly understood. The enzymes involved are halide ion methyltransferase (HMT) and halide/thiol methyltransferase (HTMT). Several flowering plant families are involved in the formation of methyl halides [PMID 2371563, 7721844].
